One subsystem of Gut microbiome atlas model msp_1202, a genome-scale metabolic model of unclassified Blautia (metagenomic species pangenome msp_1202): 7 reactions.
The model file names no subsystems; reactions are grouped by the subsystem or pathway that their identifiers have in BiGG, VMH, KEGG or MetaCyc, so a group may be only a fragment of its pathway.

reaction | equation | compartment | EC | gene rule | PMID
carbon-monoxide,water:ferredoxin oxidoreductase | H2O + CO + Oxidizedferredoxin ⇌ CO2 + 3 H+ + Reducedferredoxin | cytosol | 1.2.7.4 | - | -
rxn07849 | H2O + Formylmethanofuran ⇌ Formate + Methanofuran | cytosol | 1.2.99.5 | - | -
rxn11858 | H2O + Acetyl-CoA + 2-Oxoadipate → CoA + H+ + (R)-(homo)2citrate | cytosol | 4.1.3.- | - | -
rxn11859 | H2O + Acetyl-CoA + 2-Oxopimelate → CoA + H+ + (R)-(homo)3citrate | cytosol | 4.1.3.- | - | -
ATP:D-fructose-6-phosphate 1-phosphotransferase | ATP + D-fructose-6-phosphate → ADP + D-fructose-1,6-bisphosphate | cytosol | 2.7.1.11 | - | -
D-Fructose-1,6-bisphosphate 1-phosphohydrolase | H2O + D-fructose-1,6-bisphosphate → Phosphate + H+ + D-fructose-6-phosphate | cytosol | 3.1.3.11 | - | -
D-Fructose-1,6-bisphosphate D-glyceraldehyde-3-phosphate-lyase | D-fructose-1,6-bisphosphate ⇌ Glycerone-phosphate + Glyceraldehyde3-phosphate | cytosol | 4.1.2.13 | - | -

Subsystem: Methane metabolism